# O-Antigen nucleotide sugar biosynthesis - Pauljensenia hongkongensis
KEGG pathway phon00541
Organism: Pauljensenia hongkongensis (Prokaryotes > Bacteria > Actinomycetota > Pauljensenia)
Derived from the reference map by orthology, which does not show that the pathway is active here.
Only part of this genome's gene assignments is listed here.
Class: Metabolism > Glycan biosynthesis and metabolism

Reactions
  D-Glucose 1-phosphate <=> UDP-glucose. UTP + D-Glucose 1-phosphate <=> Diphosphate + UDP-glucose (R00289, EC 2.7.7.9). Catalysed by UTP--glucose-1-phosphate uridylyltransferase: BH719_04685.
